Carbohydrate-active enzymes of one genome, by CAZy family (locus or protein name [GenBank protein]).
Glycoside Hydrolases (GH) in 69 proteins; GlycosylTransferases (GT) in 49 proteins; Polysaccharide Lyases (PL) in 1 proteins; Carbohydrate Esterases (CE) in 3 proteins; Carbohydrate-Binding Modules (CBM) in 12 proteins

GH1
  DOX59_05610 [XRX46239.1]
  DOX59_15400 [XRX44240.1]
  DOX59_08085 [XRX46690.1]
  DOX59_01690 [XRX45530.1]
  DOX59_15575 [XRX44270.1]
  DOX59_05605 [XRX46238.1]
  DOX59_20995 [XRX47390.1]
GH2
  DOX59_08985 [XRX47205.1]
  DOX59_03465 [XRX45842.1]
  DOX59_01170 (LacZ) [XRX45439.1]
GH3
  DOX59_06980 (NagZ) [XRX46490.1]
  DOX59_12395 (BglX) [XRX43693.1]
  DOX59_07615 [XRX46608.1]
GH4
  DOX59_07575 [XRX46602.1]
  DOX59_19225 [XRX44956.1]
  DOX59_13950 [XRX47249.1]
GH8
  DOX59_18515 (BcsZ) [XRX44821.1]
GH13
  DOX59_04835 [XRX46099.1]
  DOX59_16330 (TreC) [XRX44413.1]
  DOX59_04840 [XRX46100.1]
  DOX59_20185 [XRX45134.1]
  DOX59_10040 [XRX47062.1]
  DOX59_08685 [XRX46805.1]
  DOX59_21090 (TreY) [XRX47408.1]
GH15
  DOX59_03565 [XRX45862.1]
GH18+CBM5
  DOX59_02120 [XRX45606.1]
GH19
  DOX59_09370 [XRX46934.1]
  DOX59_14605 [XRX44100.1]
  DOX59_07995 [XRX46677.1]
GH19+CBM73
  DOX59_02890 [XRX45749.1]
GH20
  DOX59_05095 [XRX46144.1]
GH23
  DOX59_09430 [XRX46946.1]
  DOX59_16115 (MltC) [XRX47269.1]
  DOX59_14100 (MltF) [XRX44011.1]
  DOX59_10710 (EmtA) [XRX43390.1]
  DOX59_01980 (SltY) [XRX45581.1]
GH23+CBM50+CBM50
  DOX59_03025 (MltD) [XRX45769.1]
GH24
  DOX59_01450 [XRX45487.1]
GH31
  DOX59_20175 (YicI) [XRX45132.1]
  DOX59_05770 [XRX46270.1]
  DOX59_19700 [XRX45041.1]
GH32
  DOX59_00955 [XRX45399.1]
GH36
  DOX59_18835 [XRX44883.1]
GH37
  DOX59_08990 [XRX46863.1]
  DOX59_10690 (TreA) [XRX43386.1]
GH42
  DOX59_01640 [XRX45520.1]
GH43
  DOX59_02525 [XRX47147.1]
GH51
  DOX59_08440 [XRX46757.1]
GH53
  DOX59_01635 [XRX45519.1]
GH65
  DOX59_09985 [XRX47053.1]
GH73
  DOX59_06840 (FlgJ) [XRX46462.1]
GH77
  DOX59_17930 (MalQ) [XRX44708.1]
GH88
  DOX59_05935 [XRX46301.1]
GH102
  DOX59_15260 (MltA) [XRX44215.1]
GH103
  DOX59_14930 (MltB) [XRX44153.1]
GH105
  DOX59_11225 [XRX43487.1]
GH108
  DOX59_19055 (TssI) [XRX44923.1]
  DOX59_02110 [XRX45604.1]
GH154
  DOX59_05945 [XRX46303.1]
GH186
  DOX59_06690 (MdoG) [XRX47186.1]
  DOX59_09635 [XRX46983.1]
GHnc
  DOX59_07980 [XRX46675.1]
  DOX59_19210 [XRX44953.1]
  DOX59_20190 [XRX45135.1]
GT1
  DOX59_16030 [XRX44356.1]
GT2
  DOX59_19900 [XRX45081.1]
  DOX59_19910 [XRX45083.1]
  DOX59_13250 [XRX43858.1]
  DOX59_20105 [XRX45121.1]
  DOX59_19965 [XRX45094.1]
  DOX59_18525 (BcsA) [XRX44823.1]
  DOX59_06695 (MdoH) [XRX46433.1]
  DOX59_08955 [XRX46857.1]
  DOX59_01940 [XRX45574.1]
  DOX59_12175 (WcaA) [XRX43651.1]
  DOX59_12155 (WcaE) [XRX43649.1]
GT4
  DOX59_12075 [XRX43634.1]
  DOX59_12100 (WcaL) [XRX43638.1]
  DOX59_12165 (WcaC) [XRX43650.1]
  DOX59_19920 [XRX45085.1]
  DOX59_19915 [XRX45084.1]
  DOX59_12035 [XRX43626.1]
  DOX59_12070 [XRX43633.1]
  DOX59_12130 (WcaI) [XRX43644.1]
GT5
  DOX59_17980 (GlgA) [XRX44718.1]
GT9
  DOX59_19930 (RfaC) [XRX45087.1]
  DOX59_19935 (RfaF) [XRX45088.1]
  DOX59_19925 (RfaQ) [XRX45086.1]
GT19
  DOX59_02870 (LpxB) [XRX45745.1]
GT20
  DOX59_11345 (OtsA) [XRX43507.1]
  DOX59_18245 [XRX44770.1]
GT26
  DOX59_20540 (WecG) [XRX47300.1]
GT28
  DOX59_02425 (MurG) [XRX45664.1]
GT30
  DOX59_19905 (WaaA) [XRX45082.1]
GT32
  DOX59_21010 [XRX47393.1]
GT35
  DOX59_17975 (GlgP) [XRX44717.1]
  DOX59_17935 (MalP) [XRX44709.1]
GT41
  DOX59_11560 [XRX43544.1]
GT51
  DOX59_02720 (MrcB) [XRX45716.1]
  DOX59_17830 (MrcA) [XRX44688.1]
  DOX59_00610 (MtgA) [XRX45337.1]
  DOX59_13935 (PbpC) [XRX43980.1]
GT56
  DOX59_20530 [XRX45190.1]
GT107+GT107
  DOX59_01960 [XRX45577.1]
GT112
  DOX59_07700 [XRX46624.1]
GT119
  DOX59_04920 (MrdB) [XRX46116.1]
  DOX59_02420 (FtsW) [XRX45663.1]
GT120
  DOX59_20535 (WzyE) [XRX45191.1]
GT121
  DOX59_19960 [XRX45093.1]
  DOX59_16480 [XRX44441.1]
GT122
  DOX59_12060 [XRX43631.1]
GTnc
  DOX59_19970 [XRX45095.1]
  DOX59_12055 [XRX43630.1]
PL22
  DOX59_15465 [XRX44252.1]
CE8
  DOX59_05465 [XRX46210.1]
CE9
  DOX59_05065 (NagA) [XRX46138.1]
CE11
  DOX59_02455 (LpxC) [XRX45670.1]
CBM34+GH13
  DOX59_03890 (MalZ) [XRX45923.1]
CBM48+GH13
  DOX59_17990 (GlgX) [XRX44720.1]
  DOX59_21095 (TreZ) [XRX47409.1]
  DOX59_21085 (GlgX) [XRX47407.1]
CBM50
  DOX59_11100 (MepM) [XRX43463.1]
  DOX59_11175 (LysM) [XRX43478.1]
  DOX59_15510 (ActS) [XRX44260.1]
  DOX59_15020 (NlpD) [XRX44169.1]
CBMnc+GH13
  DOX59_17995 (GlgB) [XRX44721.1]

Name of this entry: Cronobacter malonaticus MOD1_2193-01.